A KEGG organism pathway
Organism: Paracoccus aestuarii (Prokaryotes > Bacteria > Alphaproteobacteria > Paracoccus)
Projected from a reference pathway through KEGG orthologs, so not all of it need apply to this organism.

Reaction sequence 1:
1) L-Aspartate => 4-Phospho-L-aspartate. ATP + L-Aspartate <=> ADP + 4-Phospho-L-aspartate (R00480, EC 2.7.2.4). Catalysed by aspartate kinase: JHW48_04305, JHW48_07475.
2) 4-Phospho-L-aspartate => L-Aspartate 4-semialdehyde. L-Aspartate 4-semialdehyde + Orthophosphate + NADP+ <=> 4-Phospho-L-aspartate + NADPH + H+ (R02291, EC 1.2.1.11). Catalysed by aspartate-semialdehyde dehydrogenase: JHW48_00645.
3) L-Aspartate 4-semialdehyde => L-2,4-Diaminobutanoate. L-Glutamate + L-Aspartate 4-semialdehyde <=> 2-Oxoglutarate + L-2,4-Diaminobutanoate (R06977, EC 2.6.1.76). Catalysed by diaminobutyrate-2-oxoglutarate transaminase: ectB (JHW48_07485); L-2,4-diaminobutyrate transaminase: JHW48_07915.
4) L-2,4-Diaminobutanoate => N(gamma)-Acetyldiaminobutyrate. L-2,4-Diaminobutanoate + Acetyl-CoA <=> N(gamma)-Acetyldiaminobutyrate + CoA (R06978, EC 2.3.1.178). Catalysed by L-2,4-diaminobutyric acid acetyltransferase: ectA (JHW48_07490).
5) N(gamma)-Acetyldiaminobutyrate => Ectoine. N(gamma)-Acetyldiaminobutyrate <=> H2O + Ectoine (R06979, EC 4.2.1.108). Catalysed by L-ectoine synthase: JHW48_07480.

Reaction sequence 2:
1) Ectoine => N(alpha)-Acetyl-L-2,4-diaminobutyrate. Ectoine + H2O <=> N(alpha)-Acetyl-L-2,4-diaminobutyrate (R09800, EC 3.5.4.44). Catalysed by ectoine hydrolase: doeA (JHW48_07955).
2) N(alpha)-Acetyl-L-2,4-diaminobutyrate => L-2,4-Diaminobutanoate. N(alpha)-Acetyl-L-2,4-diaminobutyrate + H2O <=> L-2,4-Diaminobutanoate + Acetate (R09801, EC 3.5.1.125). Catalysed by N2-acetyl-L-2,4-diaminobutanoate deacetylase: doeB (JHW48_07960).
3) L-2,4-Diaminobutanoate => L-Aspartate 4-semialdehyde. Reaction R06977 (ectB, JHW48_07915), as in step 3 of reaction sequence 1.
4) L-Aspartate 4-semialdehyde => L-Aspartate. L-Aspartate 4-semialdehyde + NAD+ + H2O <=> L-Aspartate + NADH + H+ (R09805, EC 1.2.1.-). Catalysed by aspartate-semialdehyde dehydrogenase: JHW48_07920.

Reaction sequence 3:
1) 3-Phospho-D-glycerate <=> 3-Phosphonooxypyruvate. 3-Phospho-D-glycerate + NAD+ <=> 3-Phosphonooxypyruvate + NADH + H+ (R01513, EC 1.1.1.95). Catalysed by D-3-phosphoglycerate dehydrogenase / 2-oxoglutarate reductase: JHW48_01430.
2) 3-Phosphonooxypyruvate <=> O-Phospho-L-serine. O-Phospho-L-serine + 2-Oxoglutarate <=> 3-Phosphonooxypyruvate + L-Glutamate (R04173, EC 2.6.1.52). Catalysed by phosphoserine aminotransferase: JHW48_01435.
3) O-Phospho-L-serine => L-Serine. O-Phospho-L-serine + H2O <=> L-Serine + Orthophosphate (R00582, EC 3.1.3.3). Catalysed by phosphoserine phosphatase: serB (JHW48_00950).

Reaction sequence 4:
1) Choline => Betaine aldehyde. Choline + Acceptor <=> Betaine aldehyde + Reduced acceptor (R01025, EC 1.1.99.1). Catalysed by choline dehydrogenase: betA (JHW48_09305).
2) Betaine aldehyde => Betaine. Betaine aldehyde + NAD+ + H2O <=> Betaine + NADH + 2 H+ (R02565, EC 1.2.1.8). Catalysed by betaine-aldehyde dehydrogenase: betB (JHW48_09310). Alternatively: Betaine aldehyde + NADP+ + H2O <=> Betaine + NADPH + 2 H+ (R02566, EC 1.2.1.8). Catalysed by betaine-aldehyde dehydrogenase: betB.

Reaction sequence 5:
1) Glycine + Lipoylprotein <=> [Protein]-S8-aminomethyldihydrolipoyllysine + CO2 (R03425, EC 1.4.4.2). Catalysed by glycine cleavage system P protein (glycine dehydrogenase): gcvP (JHW48_15350).
2) [Protein]-S8-aminomethyldihydrolipoyllysine + Tetrahydrofolate <=> Dihydrolipoylprotein + 5,10-Methylenetetrahydrofolate + Ammonia (R04125, EC 2.1.2.10). Catalysed by glycine cleavage system T protein (aminomethyltransferase): gcvT (JHW48_15360).
3) Dihydrolipoylprotein => Lipoylprotein. Dihydrolipoylprotein + NAD+ <=> Lipoylprotein + NADH + H+ (R03815, EC 1.8.1.4). Catalysed by dihydrolipoyl dehydrogenase: lpdA (JHW48_06445), lpdA (JHW48_11035), JHW48_17260.
4) From the substrate of step 2: Glycine + Tetrahydrofolate => Ammonia + 5,10-Methylenetetrahydrofolate. Glycine + Tetrahydrofolate + NAD+ <=> 5,10-Methylenetetrahydrofolate + Ammonia + CO2 + NADH + H+ (R01221, EC 1.4.1.27). Catalysed by glycine cleavage system P protein (glycine dehydrogenase): gcvP; dihydrolipoyl dehydrogenase: lpdA, JHW48_17260; glycine cleavage system T protein (aminomethyltransferase): gcvT; glycine cleavage system H protein: gcvH (JHW48_15355).

Reaction sequence 6 (genes listed for only part of it):
1) L-Aspartate => 4-Phospho-L-aspartate. Reaction R00480 (JHW48_04305, JHW48_07475), as in step 1 of reaction sequence 1.
2) 4-Phospho-L-aspartate => L-Aspartate 4-semialdehyde. Reaction R02291 (JHW48_00645), as in step 2 of reaction sequence 1.
3) L-Aspartate 4-semialdehyde <=> L-Homoserine. L-Homoserine + NAD+ <=> L-Aspartate 4-semialdehyde + NADH + H+ (R01773, EC 1.1.1.3). Catalysed by homoserine dehydrogenase: JHW48_08405. Alternatively: L-Homoserine + NADP+ <=> L-Aspartate 4-semialdehyde + NADPH + H+ (R01775, EC 1.1.1.3). Catalysed by homoserine dehydrogenase: JHW48_08405.
4) L-Homoserine => O-Phospho-L-homoserine. Reaction R01771. No gene is listed for this step.
5) O-Phospho-L-homoserine => L-Threonine. O-Phospho-L-homoserine + H2O <=> L-Threonine + Orthophosphate (R01466, EC 4.2.3.1). Catalysed by threonine synthase: JHW48_12600.

Reaction sequence 7 (genes listed for only part of it):
1) Betaine => N,N-Dimethylglycine. Reaction R13016. No gene is listed for this step.
2) N,N-Dimethylglycine => Sarcosine. Reaction R01564 or R01565 or R13028. No gene is listed for this step.
3) Sarcosine => Glycine. Sarcosine + H2O + Oxygen <=> Glycine + Formaldehyde + Hydrogen peroxide (R00610, EC 1.5.3.1). Catalysed by sarcosine oxidase, subunit alpha: JHW48_03120; sarcosine oxidase, subunit beta: JHW48_03105; sarcosine oxidase, subunit delta: JHW48_03115; sarcosine oxidase, subunit gamma: JHW48_03125. Alternatively: Sarcosine + Tetrahydrofolate + Oxygen <=> Glycine + 5,10-Methylenetetrahydrofolate + Hydrogen peroxide (R12967, EC 1.5.3.24). Catalysed by sarcosine oxidase, subunit alpha: JHW48_03120; sarcosine oxidase, subunit beta: JHW48_03105; sarcosine oxidase, subunit delta: JHW48_03115; sarcosine oxidase, subunit gamma: JHW48_03125.
4) Glycine <=> L-Serine. 5,10-Methylenetetrahydrofolate + Glycine + H2O <=> Tetrahydrofolate + L-Serine (R00945, EC 2.1.2.1). Catalysed by glycine hydroxymethyltransferase: JHW48_10080.
5) L-Serine => Pyruvate. L-Serine <=> Pyruvate + Ammonia (R00220, EC 4.3.1.17, 4.3.1.19). Catalysed by L-serine dehydratase: JHW48_11495; threonine dehydratase: ilvA (JHW48_13310).

Further reactions:
* 5-Hydroxyectoine <=> (2S,3S)-2-Acetamido-3-hydroxy-4-aminobutyrate. 5-Hydroxyectoine + H2O <=> (2S,3S)-2-Acetamido-3-hydroxy-4-aminobutyrate (R13638, EC 3.5.4.44). Catalysed by ectoine hydrolase: doeA.
* (2S,3S)-2-Acetamido-3-hydroxy-4-aminobutyrate => 4-Amino-L-allothreonine. (2S,3S)-2-Acetamido-3-hydroxy-4-aminobutyrate + H2O <=> 4-Amino-L-allothreonine + Acetate (R13639, EC 3.5.1.125). Catalysed by N2-acetyl-L-2,4-diaminobutanoate deacetylase: doeB.
* L-Threonine <=> Glycine. L-Threonine <=> Glycine + Acetaldehyde (R00751, EC 4.1.2.48). Catalysed by threonine aldolase: JHW48_08550.
* Glycine <=> Glyoxylate. Glycine + 2-Oxoglutarate <=> Glyoxylate + L-Glutamate (R00372, EC 2.6.1.44). Catalysed by alanine-glyoxylate transaminase / serine-glyoxylate transaminase / serine-pyruvate transaminase: JHW48_13235.
* Glycine => 5-Aminolevulinate. Succinyl-CoA + Glycine <=> 5-Aminolevulinate + CoA + CO2 (R00830, EC 2.3.1.37). Catalysed by 5-aminolevulinate synthase: hemA (JHW48_04230).
* Glycine <=> L-Allothreonine. L-Allothreonine <=> Glycine + Acetaldehyde (R06171, EC 4.1.2.48). Catalysed by threonine aldolase: JHW48_08550.
* L-Threonine => 2-Oxobutanoate. L-Threonine <=> 2-Oxobutanoate + Ammonia (R00996, EC 4.3.1.19). Catalysed by threonine dehydratase: ilvA.
* L-Serine <=> Hydroxypyruvate. L-Serine + Pyruvate <=> Hydroxypyruvate + L-Alanine (R00585, EC 2.6.1.51). Catalysed by alanine-glyoxylate transaminase / serine-glyoxylate transaminase / serine-pyruvate transaminase: JHW48_13235.
* L-Serine <=> Glycine. L-Serine + Glyoxylate <=> Hydroxypyruvate + Glycine (R00588, EC 2.6.1.45). Catalysed by alanine-glyoxylate transaminase / serine-glyoxylate transaminase / serine-pyruvate transaminase: JHW48_13235.
* L-Serine => L-Tryptophan. L-Serine + Indoleglycerol phosphate <=> L-Tryptophan + D-Glyceraldehyde 3-phosphate + H2O (R02722, EC 4.2.1.20). Catalysed by tryptophan synthase alpha chain: JHW48_08220; tryptophan synthase beta chain: trpB (JHW48_10785).
* D-Glycerate <=> Hydroxypyruvate. D-Glycerate + NAD+ <=> Hydroxypyruvate + NADH + H+ (R01388, EC 1.1.1.81). Catalysed by glyoxylate/hydroxypyruvate reductase: JHW48_02830, JHW48_11925.
* D-Glycerate <=> Hydroxypyruvate. D-Glycerate + NADP+ <=> Hydroxypyruvate + NADPH + H+ (R01392, EC 1.1.1.79, 1.1.1.81). Catalysed by glyoxylate/hydroxypyruvate reductase: JHW48_02830, JHW48_11925.
* D-Glycerate => 2-Phospho-D-glycerate. D-Glycerate + ATP <=> 2-Phospho-D-glycerate + ADP (R08572, EC 2.7.1.165). Catalysed by glycerate 2-kinase: JHW48_11155.
* 2-Phospho-D-glycerate <=> 3-Phospho-D-glycerate (R01518, EC 5.4.2.12). Catalysed by 2,3-bisphosphoglycerate-independent phosphoglycerate mutase: JHW48_14355.

Name of this pathway: Glycine, serine and threonine metabolism - Paracoccus aestuarii
KEGG pathway paex00260
Class: Metabolism > Amino acid metabolism

Modules complete in this genome:
* Serine biosynthesis, glycerate-3P => serine (M00020)
* Ectoine biosynthesis, aspartate => ectoine (M00033)
* Betaine biosynthesis, choline => betaine (M00555)
* Glycine cleavage system (M00621)
* Ectoine degradation, ectoine => aspartate (M00919)
